CDP-diacylglycerol degradation in Gluconacetobacter takamatsuzukensis

Class: Phospholipid metabolism. Proteins placed by automatic annotation (unreviewed entries).

Sub-pathway: phosphatidate from CDP-diacylglycerol
Step 1 of 1: CDP-diacylglycerol diphosphatase (EC 3.6.1.26). Genes: HLH27_05620 (A0A7W4KCN4)
  a CDP-1,2-diacyl-sn-glycerol + H2O = a 1,2-diacyl-sn-glycero-3-phosphate + CMP + 2 H(+) [RHEA:15221]
